Organism: Micrococcus terreus. Proteins placed by automatic annotation (unreviewed entries).

Other members. Genes: SAMN04487966_1013 (A0A1I7MDS0)

Pathway: acetoin degradation (ketone degradation) in Micrococcus terreus.
